# PTPRB
Organism: Callithrix jacchus

Ligands in cell-cell communication lists:
1. CNTN1: listed by ConnectomeDB2025; inferred from the human pair; PMID 9049255
2. PTN: listed by ConnectomeDB2025; inferred from the human pair; PMID 9660874
3. TNC: listed by ConnectomeDB2025; inferred from the human pair; PMID 11313993